Pathway: Carbon fixation in photosynthetic organisms - Comamonas aquatica
KEGG pathway caqt00710
Organism: Comamonas aquatica (Prokaryotes > Bacteria > Betaproteobacteria > Comamonas)
Derived from the reference map by orthology, which does not show that the pathway is active here.
Class: Metabolism > Energy metabolism

## CAM (Crassulacean acid metabolism), dark (module M00168, complete in this genome)
1. Phosphoenolpyruvate + CO2 => Oxaloacetate. Orthophosphate + Oxaloacetate <=> H2O + Phosphoenolpyruvate + CO2 (R00345, EC 4.1.1.31). Catalysed by phosphoenolpyruvate carboxylase: ppc (KAQ61_10995).
2. Oxaloacetate => (S)-Malate. (S)-Malate + NAD+ <=> Oxaloacetate + NADH + H+ (R00342, EC 1.1.1.37). Catalysed by malate dehydrogenase: KAQ61_03610.

## Reductive pentose phosphate cycle (Calvin cycle) (module M00165, partly present)
1. CO2 + D-Ribulose 1,5-bisphosphate => 3-Phospho-D-glycerate. Reaction R00024. No gene is listed for this step.
2. 3-Phospho-D-glycerate => 3-Phospho-D-glyceroyl phosphate. ATP + 3-Phospho-D-glycerate <=> ADP + 3-Phospho-D-glyceroyl phosphate (R01512, EC 2.7.2.3). Catalysed by phosphoglycerate kinase: KAQ61_16245.
3. 3-Phospho-D-glyceroyl phosphate => D-Glyceraldehyde 3-phosphate. D-Glyceraldehyde 3-phosphate + Orthophosphate + NAD+ <=> 3-Phospho-D-glyceroyl phosphate + NADH + H+ (R01061, EC 1.2.1.12). Catalysed by glyceraldehyde 3-phosphate dehydrogenase (phosphorylating): gap (KAQ61_15945).
4. D-Glyceraldehyde 3-phosphate <=> Glycerone phosphate (R01015, EC 5.3.1.1). Catalysed by triosephosphate isomerase (TIM): KAQ61_02390.
5. D-Glyceraldehyde 3-phosphate + Glycerone phosphate => D-Fructose 1,6-bisphosphate. D-Fructose 1,6-bisphosphate <=> Glycerone phosphate + D-Glyceraldehyde 3-phosphate (R01068, EC 4.1.2.13). Catalysed by fructose-bisphosphate aldolase, class II: fba (KAQ61_15915).
6. D-Fructose 1,6-bisphosphate => D-Fructose 6-phosphate. D-Fructose 1,6-bisphosphate + H2O <=> D-Fructose 6-phosphate + Orthophosphate (R00762, EC 3.1.3.11). Catalysed by fructose-1,6-bisphosphatase I: KAQ61_08145.
7. D-Fructose 6-phosphate + D-Glyceraldehyde 3-phosphate <=> D-Erythrose 4-phosphate + D-Xylulose 5-phosphate (R01067, EC 2.2.1.1). Catalysed by transketolase: tkt (KAQ61_15940).
8. D-Erythrose 4-phosphate + Glycerone phosphate => Sedoheptulose 1,7-bisphosphate. Sedoheptulose 1,7-bisphosphate <=> Glycerone phosphate + D-Erythrose 4-phosphate (R01829, EC 4.1.2.13). Catalysed by fructose-bisphosphate aldolase, class II: fba.
9. From the product of step 7: D-Erythrose 4-phosphate + D-Fructose 6-phosphate => Sedoheptulose 7-phosphate + D-Glyceraldehyde 3-phosphate. Sedoheptulose 7-phosphate + D-Glyceraldehyde 3-phosphate <=> D-Erythrose 4-phosphate + D-Fructose 6-phosphate (R08575, EC 2.2.1.2). Catalysed by transaldolase: tal (KAQ61_14190).
10. From the product of step 8: Sedoheptulose 1,7-bisphosphate => Sedoheptulose 7-phosphate. Reaction R01845. No gene is listed for this step.
11. Sedoheptulose 7-phosphate + D-Glyceraldehyde 3-phosphate <=> D-Ribose 5-phosphate + D-Xylulose 5-phosphate (R01641, EC 2.2.1.1). Catalysed by transketolase: tkt.
12. D-Ribose 5-phosphate <=> D-Ribulose 5-phosphate (R01056, EC 5.3.1.6). Catalysed by ribose 5-phosphate isomerase A: rpiA (KAQ61_06280).
13. From the product of step 11: D-Xylulose 5-phosphate => D-Ribulose 5-phosphate. D-Ribulose 5-phosphate <=> D-Xylulose 5-phosphate (R01529, EC 5.1.3.1). Catalysed by ribulose-phosphate 3-epimerase: rpe (KAQ61_15455).
14. D-Ribulose 5-phosphate => D-Ribulose 1,5-bisphosphate. Reaction R01523. No gene is listed for this step.

## Further reactions
* (S)-Malate <=> Pyruvate + CO2. (S)-Malate + NADP+ <=> Pyruvate + CO2 + NADPH + H+ (R00216, EC 1.1.1.40). Catalysed by malate dehydrogenase (oxaloacetate-decarboxylating)(NADP+): KAQ61_11495, KAQ61_16325.

## Modules complete in this genome
* CAM (Crassulacean acid metabolism), dark (M00168)
